Pentose phosphate pathway - Flammeovirga sp. MY04
KEGG pathway flm00030
Organism: Flammeovirga sp. MY04 (Prokaryotes > Bacteria > Bacteroidota > Flammeovirga)
Projected from a reference pathway through KEGG orthologs, so not all of it need apply to this organism.
Class: Metabolism > Carbohydrate metabolism

## Pentose phosphate pathway, non-oxidative phase, fructose-6P => ribose-5P (module M00007, complete in this genome)
1. D-Fructose 6-phosphate + D-Glyceraldehyde 3-phosphate <=> D-Erythrose 4-phosphate + D-Xylulose 5-phosphate (R01067, EC 2.2.1.1). Catalysed by transketolase: MY04_0953, MY04_1832, MY04_3531.
2. D-Erythrose 4-phosphate + D-Fructose 6-phosphate <=> Sedoheptulose 7-phosphate + D-Glyceraldehyde 3-phosphate. Sedoheptulose 7-phosphate + D-Glyceraldehyde 3-phosphate <=> D-Erythrose 4-phosphate + D-Fructose 6-phosphate (R08575, EC 2.2.1.2). Catalysed by transaldolase: fsa (MY04_1161), fsa (MY04_3530), MY04_3955.
3. Sedoheptulose 7-phosphate + D-Glyceraldehyde 3-phosphate <=> D-Ribose 5-phosphate + D-Xylulose 5-phosphate (R01641, EC 2.2.1.1). Catalysed by transketolase: MY04_0953, MY04_1832, MY04_3531.
4. D-Xylulose 5-phosphate <=> D-Ribulose 5-phosphate. D-Ribulose 5-phosphate <=> D-Xylulose 5-phosphate (R01529, EC 5.1.3.1). Catalysed by ribulose-phosphate 3-epimerase: MY04_1312.
5. D-Ribulose 5-phosphate <=> D-Ribose 5-phosphate. D-Ribose 5-phosphate <=> D-Ribulose 5-phosphate (R01056, EC 5.3.1.6). Catalysed by ribose 5-phosphate isomerase B: rpiB (MY04_3700).

## Pentose phosphate pathway (Pentose phosphate cycle) (module M00004, partly present)
1. beta-D-Glucose 6-phosphate => D-Glucono-1,5-lactone 6-phosphate. Reaction R02736 or R10907. No gene is listed for this step.
2. D-Glucono-1,5-lactone 6-phosphate => 6-Phospho-D-gluconate. D-Glucono-1,5-lactone 6-phosphate + H2O <=> 6-Phospho-D-gluconate (R02035, EC 3.1.1.31). Catalysed by 6-phosphogluconolactonase: MY04_1980, MY04_2364.
3. 6-Phospho-D-gluconate => D-Ribulose 5-phosphate. Reaction R01528 or R10221. No gene is listed for this step.
4. D-Ribulose 5-phosphate <=> D-Xylulose 5-phosphate. Reaction R01529 (MY04_1312), as in step 4 of module M00007.
5. From the product of step 3: D-Ribulose 5-phosphate <=> D-Ribose 5-phosphate. Reaction R01056 (rpiB), as in step 5 of module M00007.
6. D-Ribose 5-phosphate + D-Xylulose 5-phosphate <=> Sedoheptulose 7-phosphate + D-Glyceraldehyde 3-phosphate. Reaction R01641 (MY04_0953, MY04_1832, MY04_3531), as in step 3 of module M00007.
7. Sedoheptulose 7-phosphate + D-Glyceraldehyde 3-phosphate <=> D-Erythrose 4-phosphate + D-Fructose 6-phosphate. Reaction R08575 (fsa, MY04_3955), as in step 2 of module M00007.
8. D-Erythrose 4-phosphate + D-Xylulose 5-phosphate <=> D-Fructose 6-phosphate + D-Glyceraldehyde 3-phosphate. Reaction R01067 (MY04_0953, MY04_1832, MY04_3531), as in step 1 of module M00007.
9. D-Fructose 6-phosphate <=> alpha-D-Glucose 6-phosphate. alpha-D-Glucose 6-phosphate <=> D-Fructose 6-phosphate (R13199, EC 5.3.1.9). Catalysed by glucose-6-phosphate isomerase: pgi (MY04_1755); glucose-6-phosphate isomerase, archaeal: MY04_5213, MY04_5216.
10. alpha-D-Glucose 6-phosphate <=> beta-D-Glucose 6-phosphate (R02739, EC 5.3.1.9). Catalysed by glucose-6-phosphate isomerase: pgi; glucose-6-phosphate isomerase, archaeal: MY04_5213, MY04_5216.

## Formaldehyde assimilation, ribulose monophosphate pathway (module M00345, partly present)
1. D-Ribulose 5-phosphate + Formaldehyde <=> D-arabino-Hex-3-ulose 6-phosphate. Reaction R05338. No gene is listed for this step.
2. D-arabino-Hex-3-ulose 6-phosphate <=> D-Fructose 6-phosphate. Reaction R05339. No gene is listed for this step.
3. D-Fructose 6-phosphate => D-Fructose 1,6-bisphosphate. ATP + D-Fructose 6-phosphate <=> ADP + D-Fructose 1,6-bisphosphate (R00756, EC 2.7.1.11). Catalysed by 6-phosphofructokinase 1: MY04_0041, pfkA (MY04_3415).
4. D-Fructose 1,6-bisphosphate <=> D-Glyceraldehyde 3-phosphate. D-Fructose 1,6-bisphosphate <=> Glycerone phosphate + D-Glyceraldehyde 3-phosphate (R01068, EC 4.1.2.13). Catalysed by fructose-bisphosphate aldolase, class II: fbaA (MY04_0065), MY04_3683.

## Further reactions
- 2-Dehydro-3-deoxy-6-phospho-D-gluconate <=> D-Glyceraldehyde 3-phosphate + Pyruvate (R05605, EC 4.1.2.14). Catalysed by 2-dehydro-3-deoxyphosphogluconate aldolase / (4S)-4-hydroxy-2-oxoglutarate aldolase: MY04_2542, MY04_4229, MY04_5045, MY04_5380.
- D-Ribose 5-phosphate <=> 5-Phospho-alpha-D-ribose 1-diphosphate. ATP + D-Ribose 5-phosphate <=> AMP + 5-Phospho-alpha-D-ribose 1-diphosphate (R01049, EC 2.7.6.1). Catalysed by ribose-phosphate pyrophosphokinase: MY04_3072.
- 2-Dehydro-3-deoxy-D-gluconate => 2-Dehydro-3-deoxy-6-phospho-D-gluconate. ATP + 2-Dehydro-3-deoxy-D-gluconate <=> ADP + 2-Dehydro-3-deoxy-6-phospho-D-gluconate (R01541, EC 2.7.1.45). Catalysed by 2-dehydro-3-deoxygluconokinase: MY04_2543, MY04_4228.
- D-Fructose 1,6-bisphosphate => D-Fructose 6-phosphate. D-Fructose 1,6-bisphosphate + H2O <=> D-Fructose 6-phosphate + Orthophosphate (R00762, EC 3.1.3.11). Catalysed by fructose-1,6-bisphosphatase I: fbp (MY04_0385).
- alpha-D-Glucose 6-phosphate <=> beta-D-Fructose 6-phosphate (R02740, EC 5.3.1.9). Catalysed by glucose-6-phosphate isomerase: pgi; glucose-6-phosphate isomerase, archaeal: MY04_5213, MY04_5216.
- D-Ribose <=> D-Ribose 5-phosphate. ATP + D-Ribose <=> ADP + D-Ribose 5-phosphate (R01051, EC 2.7.1.15). Catalysed by ribokinase: rbsK (MY04_5295).
- alpha-D-Ribose 1-phosphate <=> D-Ribose 5-phosphate (R01057, EC 5.4.2.2, 5.4.2.7). Catalysed by phosphoglucomutase: MY04_0455; phosphopentomutase: MY04_1020.
- 2-Deoxy-D-ribose 1-phosphate <=> 2-Deoxy-D-ribose 5-phosphate (R02749, EC 5.4.2.7). Catalysed by phosphopentomutase: MY04_1020.
- 2-Deoxy-D-ribose 5-phosphate <=> D-Glyceraldehyde 3-phosphate. 2-Deoxy-D-ribose 5-phosphate <=> D-Glyceraldehyde 3-phosphate + Acetaldehyde (R01066, EC 4.1.2.4). Catalysed by deoxyribose-phosphate aldolase: MY04_0249, deoC (MY04_1021).
- Deoxyribose <=> 2-Deoxy-D-ribose 5-phosphate. 2-Deoxy-D-ribose 5-phosphate + ADP <=> Deoxyribose + ATP (R02750, EC 2.7.1.15). Catalysed by ribokinase: rbsK.

## Modules complete in this genome
- PRPP biosynthesis, ribose-5P => PRPP (M00005)
- Pentose phosphate pathway, non-oxidative phase, fructose-6P => ribose-5P (M00007)
